A KEGG organism pathway
Organism: Thiomicrorhabdus xiamenensis (Prokaryotes > Bacteria > other Gammaproteobacteria > Thiomicrorhabdus)
Genes are placed on KEGG's reference pathway by orthology. The organism may not use every step.

Genes:
HQN79_06040: DHH family phosphoesterase [K07462; EC 3.1.-.-]
ssb (HQN79_02155): single-stranded DNA-binding protein [K03111]
recF (HQN79_00020): DNA replication/repair protein RecF [K03629]
recO (HQN79_05165): DNA repair protein RecO [K03584]
recR (HQN79_03085): recombination protein RecR [K06187]
recA (HQN79_08715): recombinase RecA [K03553]
polA (HQN79_00105): DNA polymerase I [K02335; EC 2.7.7.7]
ruvA (HQN79_07430): Holliday junction branch migration protein RuvA [K03550]
ruvB (HQN79_07425): Holliday junction branch migration DNA helicase RuvB [K03551; EC 5.6.2.4]
ruvC (HQN79_07435): crossover junction endodeoxyribonuclease RuvC [K01159; EC 3.1.21.10]
dnaE (HQN79_05655): DNA polymerase III subunit alpha [K02337; EC 2.7.7.7]
dnaN (HQN79_00010): DNA polymerase III subunit beta [K02338; EC 2.7.7.7]
dnaX (HQN79_03075): DNA polymerase III subunit gamma/tau [K02343; EC 2.7.7.7]
holA (HQN79_02705): DNA polymerase III subunit delta [K02340; EC 2.7.7.7]
holB (HQN79_04775): DNA polymerase III subunit delta' [K02341; EC 2.7.7.7]
HQN79_03395: 3'-5' exonuclease [K02342; EC 2.7.7.7]
HQN79_05680: 3'-5' exonuclease [K02342; EC 2.7.7.7]
dnaQ (HQN79_07220): DNA polymerase III subunit epsilon [K02342; EC 2.7.7.7]
HQN79_11015: 3'-5' exonuclease [K02342; EC 2.7.7.7]
HQN79_09645: DNA polymerase III subunit chi [K02339; EC 2.7.7.7]
HQN79_00885: primosomal protein N' [K04066; EC 5.6.2.4]

The pathway described above: Homologous recombination - Thiomicrorhabdus xiamenensis
KEGG pathway txa03440
Class: Genetic Information Processing > Replication and repair
